AGORA2 Staphylococcus intermedius NCTC 11048: Folate metabolism
Organism: Staphylococcus intermedius NCTC 11048
21 reactions and 16 genes.

1. 4-amino-4-deoxychorismate synthase, EC 2.6.1.85
   chorismate + L-glutamine => 4-amino-4-deoxychorismate + L-glutamate  (cytosol)
   Genes: SINT_RS07615 or SINT_RS00255 or SINT_RS07610

2. 4-aminobenzoate synthase, EC 4.1.3.38
   4-amino-4-deoxychorismate => 4-Aminobenzoate + H+ + Pyruvate  (cytosol)
   Genes: SINT_RS07605

3. dihydropteroate synthase, EC 2.5.1.15
   2-Amino-4-hydroxy-6-hydroxymethyl-7,8-dihydropteridine + 4-Aminobenzoate => Dihydropteroate + H2O  (cytosol)
   Genes: SINT_RS12410

4. dihydrofolate synthase, EC 6.3.2.12
   ATP + Dihydropteroate + L-glutamate => ADP + 7,8-Dihydrofolate + H+ + phosphate  (cytosol)
   Genes: SINT_RS12825 and SINT_RS12825

5. dihydrofolate reductase, EC 1.5.1.3
   7,8-Dihydrofolate + NADP+ <=> Folate + NADPH  (cytosol)
   Genes: SINT_RS02520

6. Dihydrofolate Reductase, EC 1.5.1.3
   7,8-Dihydrofolate + H+ + NADPH <=> NADP+ + 5,6,7,8-Tetrahydrofolate  (cytosol)
   Genes: SINT_RS02520

7. TetrahydrofolateL-glutamate gamma-ligase (ADP-forming), EC 6.3.2.17
   ATP + L-glutamate + 5,6,7,8-Tetrahydrofolate => ADP + H+ + phosphate + Tetrahydrofolyl-[Glu](2)  (cytosol)
   Genes: SINT_RS12825 and SINT_RS12825

8. Formate-Tetrahydrofolate Ligase, EC 6.3.2.17
   ATP + Formate + 5,6,7,8-Tetrahydrofolate => 10-Formyltetrahydrofolate + ADP + phosphate  (cytosol)
   Genes: SINT_RS04985

9. Folylpolyglutamate Synthetase (10Fthf), EC 6.3.2.17
   10-Formyltetrahydrofolate + ATP + 4 L-glutamate => 10-formyltetrahydrofolate-[Glu](5) + ADP + 3 H2O + H+ + phosphate  (cytosol)
   Genes: SINT_RS12825 and SINT_RS12825

10. Methenyltetrahydrofolate Cyclohydrolase, EC 3.5.4.9
   H2O + 5,10-Methenyltetrahydrofolate <=> 10-Formyltetrahydrofolate + H+  (cytosol)
   Genes: SINT_RS04985 or (SINT_RS03655 and SINT_RS03655)

11. dihydropteroate synthase, EC 2.5.1.15
   2-Amino-4-hydroxy-6-hydroxymethyl-7,8-dihydropteridine diphosphate + 4-Aminobenzoate => Dihydropteroate + Diphosphate  (cytosol)
   Genes: SINT_RS12410

12. alkaline phosphatase (Dihydroneopterin), EC 3.1.3.1
   7,8-dihydroneopterin 3-triphosphate(4-) + 3 H2O => Dihydroneopterin + 2 H+ + 3 phosphate  (cytosol)
   Genes: SINT_RS06985

13. dihydroneopterin aldolase, EC 4.1.2.25
   Dihydroneopterin => 2-Amino-4-hydroxy-6-hydroxymethyl-7,8-dihydropteridine + glycolaldehyde  (cytosol)
   Genes: SINT_RS12405

14. 2-amino-4-hydroxy-6-hydroxymethyldihydropteridine diphosphokinase, EC 2.7.6.3
   2-Amino-4-hydroxy-6-hydroxymethyl-7,8-dihydropteridine + ATP => 2-Amino-4-hydroxy-6-hydroxymethyl-7,8-dihydropteridine diphosphate + AMP + H+  (cytosol)
   Genes: SINT_RS12400

15. 5-Formethyltetrahydrofolate Cyclo-Ligase, EC 6.3.3.2
   5-formyltetrahydrofolate(2-) + ATP => ADP + 5,10-Methenyltetrahydrofolate + phosphate  (cytosol)
   Genes: SINT_RS08420

16. Methylenetetrahydrofolate Dehydrogenase (NADP), EC 1.5.1.5
   5,10-Methylenetetrahydrofolate + NADP+ <=> 5,10-Methenyltetrahydrofolate + NADPH  (cytosol)
   Genes: SINT_RS03655 and SINT_RS03655

17. methylenetetrahydrofolate reductase NADPH2, EC 1.5.1.20
   5-Methyltetrahydrofolate + NADP+ <=> 2 H+ + 5,10-Methylenetetrahydrofolate + NADPH  (cytosol)
   Genes: SINT_RS11015

18. GTP 7, 8-8, 9-Dihydrolase, EC 3.5.4.16
   GTP + H2O => Formamidopyrimidine nucleoside triphosphate  (cytosol)
   Genes: SINT_RS05130 or SINT_RS10360

19. Formamidopyrimidine Nucleoside Triphosphate 7, 8-8, 9-Dihydrolase, EC 3.5.4.16
   Formamidopyrimidine nucleoside triphosphate + H2O => 2,5-Diaminopyrimidine nucleoside triphosphate + Formate + H+  (cytosol)
   Genes: SINT_RS05130 or SINT_RS10360

20. GTP 7, 8-8, 9-Dihydrolase, EC 3.5.4.16
   2,5-Diaminopyrimidine nucleoside triphosphate => 2,5-Diamino-6-(5-triphosphoryl-3,4-trihydroxy-2-oxopentyl)- amino-4-oxopyrimidine  (cytosol)
   Genes: SINT_RS05130 or SINT_RS10360

21. 2-Amino-4-Hydroxy-6- (Erythro-1, 2, 3-Trihydroxypropyl) Dihydropteridine Triphosphate 7, 8-8, 9-Dihydrolase, EC 3.5.4.16
   7,8-dihydroneopterin 3-triphosphate(4-) + H2O => 2,5-Diamino-6-(5-triphosphoryl-3,4-trihydroxy-2-oxopentyl)- amino-4-oxopyrimidine  (cytosol)
   Genes: SINT_RS05130 or SINT_RS10360

Genes: SINT_RS07605, SINT_RS07615, SINT_RS00255, SINT_RS07610, SINT_RS06985, SINT_RS02520, SINT_RS12825, SINT_RS12405, SINT_RS12410, SINT_RS08420, SINT_RS04985, SINT_RS12400, SINT_RS11015, SINT_RS03655, SINT_RS05130, SINT_RS10360